Peptidoglycan biosynthesis in unclassified Bilophila (metagenomic species pangenome msp_1076)
Subsystem of Gut microbiome atlas model msp_1076, a genome-scale metabolic model of unclassified Bilophila (metagenomic species pangenome msp_1076). It holds 7 reactions.
The model file names no subsystems; reactions are grouped by the subsystem or pathway that their identifiers have in BiGG, VMH, KEGG or MetaCyc, so a group may be only a fragment of its pathway.

1. UDP-N-acetylmuramoyl-L-alanyl-D-glutamyl-L-lysine:alanyl-D-alanine, EC 6.3.2.10
   ATP + Ala-Ala + UDP-N-acetylmuramoyl-L-alanyl-D-glutamyl-L-lysine -> ADP + Phosphate + H+ + UDP-N-acetylmuramoyl-L-alanyl-D-glutamyl-L-lysyl-D-alanyl-D-alanine  (cytosol)

2. UDP-N-acetylmuramoyl-L-alanyl-D-glutamyl-L-lysine:alanyl-D-alanine, EC 6.3.2.10
   ATP + Ala-Ala + UDP-N-acetylmuramoyl-L-alanyl-gamma-D-glutamyl-L-lysine -> ADP + Phosphate + H+ + UDPMurAc(oyl-L-Ala-D-gamma-Glu-L-Lys-D-Ala-D-Ala)  (cytosol)

3. Undecaprenyl-diphosphate phosphohydrolase, EC 3.6.1.27
   H2O + Bactoprenyl diphosphate -> Phosphate + H+ + Undecaprenylphosphate  (cytosol)

4. UDPMurAc(oyl-L-Ala-D-gamma-Glu-L-Lys-D-Ala-D-Ala):undecaprenyl-, EC 2.7.8.13
   Undecaprenylphosphate + UDP-N-acetylmuramoyl-L-alanyl-D-glutamyl-6-carboxy-L-lysyl-D-alanyl- D-alanine <-> UMP + Undecaprenyl-diphospho-N-acetylmuramoyl-L-alanyl-D-glutamyl-meso-2-6-diaminopimeloyl-D-alanyl-D-alanine  (cytosol)

5. UDP-N-acetylglucosamine-N-acetylmuramyl-(pentapeptide)pyrophosphoryl-undecaprenol N-acetylglucosamine transferase, EC 2.4.1.227
   UDP-N-acetylglucosamine + Undecaprenyl-diphospho-N-acetylmuramoyl-L-alanyl-D-glutamyl-meso-2-6-diaminopimeloyl-D-alanyl-D-alanine <-> UDP + Undecaprenyl-diphospho-N-acetylmuramoyl--N-acetylglucosamine-L-ala-D-glu-meso-2-6-diaminopimeloyl-D-ala-D-ala  (cytosol)

6. UDP-N-acetylglucosamine-N-acetylmuramyl-(pentapeptide)pyrophosphoryl-undecaprenol N-acetylglucosamine transferase, EC 2.4.1.227
   UDP-N-acetylglucosamine + MurAc(oyl-L-Ala-D-gamma-Glu-L-Lys-D-Ala-D-Ala)-diphospho- undecaprenol <-> UDP + Undecaprenyl-diphospho-N-acetylmuramoyl-(N-acetylglucosamine)-L-alanyl-gamma-D-glutamyl-L-lysyl-D-alanyl-D-alanine  (cytosol)

7. Undecaprenyl-diphospho-N-acetylmuramoyl-(N-acetylglucosamine)-, EC 6.3.1.2
   ATP + NH3 + Undecaprenyl-diphospho-N-acetylmuramoyl-(N-acetylglucosamine)-L-alanyl-gamma-D-glutamyl-L-lysyl-D-alanyl-D-alanine -> ADP + Phosphate + H+ + Undecaprenyl-diphospho-N-acetylmuramoyl-(N-acetylglucosamine)-L-alanyl-D-isoglutaminyl-L-lysyl-D-alanyl-D-alanine  (cytosol)